# Lipid metabolism > lipid degradation > fatty acid degradation > core beta-oxidation

Organism: Triticum dicoccoides
Source: MapMan bin assignment (PLAZA 5.0)

Lipid metabolism > lipid degradation > fatty acid degradation > core beta-oxidation > acyl CoA oxidase (ACX) (8):
TRIDC7AG046560, TRIDC1AG014810, TRIDC7AG017070, TRIDC7BG041140, LOC119328871, LOC119327498, LOC119336384, TRIDC7BG020080

Lipid metabolism > lipid degradation > fatty acid degradation > core beta-oxidation > multifunctional enzyme (MFP) (10):
LOC119266989 LOC119276751 LOC119326624 LOC119340544 TRIDC1AG016840 TRIDC3AG010490 TRIDC3BG012830 TRIDC3BG014260 TRIDC6AG016850 TRIDC6BG022360

Lipid metabolism > lipid degradation > fatty acid degradation > core beta-oxidation > 3-ketoacyl-CoA thiolase (KAT) (4):
LOC119268077, LOC119318539, LOC119324652, LOC119332370

Identifier: 5.7.3.2
Parent bin: Lipid metabolism > lipid degradation > fatty acid degradation
Child terms with annotated genes: Lipid metabolism > lipid degradation > fatty acid degradation > core beta-oxidation > acyl CoA oxidase (ACX) (8); Lipid metabolism > lipid degradation > fatty acid degradation > core beta-oxidation > multifunctional enzyme (MFP) (10); Lipid metabolism > lipid degradation > fatty acid degradation > core beta-oxidation > 3-ketoacyl-CoA thiolase (KAT) (4)
